Ascorbate and aldarate metabolism - Bacteroides ovatus
KEGG pathway boa00053
Organism: Bacteroides ovatus (Prokaryotes > Bacteria > Bacteroidota > Bacteroides)
Projected from a reference pathway through KEGG orthologs, so not all of it need apply to this organism.
Class: Metabolism > Carbohydrate metabolism

UDP-GlcA/GalA biosynthesis, UDP-Glc => UDP-GlcA => UDP-GalA (module M00999, complete in this genome)
1. UDP-glucose => UDP-glucuronate. UDP-glucose + H2O + 2 NAD+ <=> UDP-glucuronate + 2 NADH + 2 H+ (R00286, EC 1.1.1.22). Catalysed by UDPglucose 6-dehydrogenase: tuaD_1 (Bovatus_00231), tuaD_2 (Bovatus_00799), ywqF (Bovatus_01131).
2. UDP-glucuronate <=> UDP-D-galacturonate (R01385, EC 5.1.3.6). Catalysed by UDP-glucuronate 4-epimerase: rmd (Bovatus_00411).

Further reactions
beta-D-Glucuronoside => D-Glucuronate. H2O + beta-D-Glucuronoside <=> D-Glucuronate + Alcohol (R01478, EC 3.2.1.31). Catalysed by beta-glucuronidase: uidA_3 (Bovatus_02936), uidA_4 (Bovatus_03168).
L-Ribulose 5-phosphate <=> D-Xylulose 5-phosphate (R05850, EC 5.1.3.4). Catalysed by L-ribulose-5-phosphate 4-epimerase: ulaF (Bovatus_00209).
L-Galactose => L-Galactono-1,5-lactone. L-Galactose + NADP+ <=> L-Galactono-1,5-lactone + NADPH + H+ (R12156, EC 1.1.1.-). Catalysed by L-galactose 1-dehydrogenase (NADP+): fdh (Bovatus_03711).
L-Galactono-1,5-lactone => L-Galactonate. L-Galactono-1,5-lactone + H2O <=> L-Galactonate (R12155, EC 3.1.1.-). Catalysed by L-galactono-1,5-lactonase: Bovatus_03712.
L-Galactonate => D-Tagaturonate. L-Galactonate + NAD+ <=> D-Tagaturonate + NADH + H+ (R12146, EC 1.1.1.414). Catalysed by L-galactonate 5-dehydrogenase: yjmD_1 (Bovatus_03714).

Modules complete in this genome
UDP-GlcA/GalA biosynthesis, UDP-Glc => UDP-GlcA => UDP-GalA (M00999)
